L-proline biosynthesis in Leptospira kemamanensis

Class: Amino-acid biosynthesis. Proteins placed by automatic annotation (unreviewed entries).

Sub-pathway: L-glutamate 5-semialdehyde from L-glutamate
Step 1 of 2: glutamate 5-kinase (EC 2.7.2.11). Genes: proB (EHQ59_05235, A0A4R9JUT8)
  L-glutamate + ATP = L-glutamyl 5-phosphate + ADP [RHEA:14877]
Step 2 of 2: glutamate-5-semialdehyde dehydrogenase (EC 1.2.1.41). Genes: proA (EHQ59_05230, A0A4R9JSG1)
  L-glutamate 5-semialdehyde + phosphate + NADP(+) = L-glutamyl 5-phosphate + NADPH + H(+) [RHEA:19541]

Sub-pathway: L-proline from L-glutamate 5-semialdehyde
Step 1 of 1: pyrroline-5-carboxylate reductase (EC 1.5.1.2). Genes: proC (EHQ59_15305, A0A4R9JN38)
  L-proline + NADP(+) = (S)-1-pyrroline-5-carboxylate + NADPH + 2 H(+) [RHEA:14109]
  L-proline + NAD(+) = (S)-1-pyrroline-5-carboxylate + NADH + 2 H(+) [RHEA:14105]
